A KEGG organism pathway
Organism: Halorubrum sp. PV6 (Prokaryotes > Archaea > Methanobacteriota > Halorubrum)
The steps and any description are KEGG's general ones. This genome's genes are matched to them by orthology.
Only part of this genome's gene assignments is listed here.

[Interactions and regulation (reference wiring, genes placed by orthology)]
DOS48_11380 [cheA] activates DOS48_12950 [cheY] and DOS48_11375 [cheB] by phosphorylation.
DOS48_11375 [cheB] activates and inhibits DOS48_00455 [mcp]/DOS48_08295 [mcp] by demethylation.
DOS48_00455 [mcp]/DOS48_08295 [mcp] activates DOS48_11380 [cheA].
DOS48_12960 [cheD] activates DOS48_00455 [mcp]/DOS48_08295 [mcp].
DOS48_11385 [cheR] activates and inhibits DOS48_00455 [mcp]/DOS48_08295 [mcp] by methylation.

[Genes]
DOS48_11385: chemotaxis protein CheR [K00575; EC 2.1.1.80]
DOS48_00455: methyl-accepting chemotaxis protein [K03406]
DOS48_08295: histidine kinase [K03406]
DOS48_11380: chemotaxis protein CheA [K03407; EC 2.7.13.3]
DOS48_12960: chemotaxis protein CheD [K03411; EC 3.5.1.44]
DOS48_11375: chemotaxis response regulator protein-glutamate methylesterase [K03412; EC 3.1.1.61, 3.5.1.44]
DOS48_12950: response regulator [K03413]

Name of this pathway: Bacterial chemotaxis - Halorubrum sp. PV6
KEGG pathway halp02030
Class: Cellular Processes > Cell motility
